Translation factors in Neorickettsia sennetsu Miyayama

Genome GCF_000013165.1 (Alphaproteobacteria); 10 of 21 orthologous groups present.

- TufA, Translation elongation factor EF-Tu, a GTPase (COG0050): NSE_RS02775 (WP_011452069.1, 430 aa)
- Pth, Peptidyl-tRNA hydrolase (COG0193; EC 3.1.1.29): NSE_RS01270 (WP_011451703.1, 194 aa)
  an N-acyl-L-alpha-aminoacyl-tRNA + H2O = an N-acyl-L-amino acid + a tRNA + H(+)
- PrfA, Protein chain release factor RF1 (COG0216): NSE_RS01645 (WP_011451799.1, 367 aa)
- Efp, Translation elongation factor P (EF-P)/translation initiation factor 5A (eIF-5A) (COG0231): NSE_RS00765 (WP_011451597.1, 191 aa)
- Tsf, Translation elongation factor EF-Ts (COG0264): NSE_RS03860 (WP_011452317.1, 290 aa)
- InfC, Translation initiation factor IF-3 (COG0290): NSE_RS01205 (WP_011451690.1, 189 aa)
- InfA, Translation initiation factor IF-1 (COG0361): NSE_RS03595 (WP_011452254.1, 93 aa)
- FusA, Translation elongation factor EF-G, a GTPase (COG0480): NSE_RS02780 (WP_011452070.1, 692 aa)
- InfB, Translation initiation factor IF-2, a GTPase (COG0532): NSE_RS02130 (WP_011451912.1, 779 aa)
- PrfB, Protein chain release factor PrfB (COG1186): NSE_RS02460 (WP_011451990.1, 365 aa)
Not found in this genome: SUI1 (COG0023), SUI2 (COG1093), GCD2 (COG1184), eRF1 (COG1503), GCD7 (COG1601), TIF6 (COG1976), EFB1 (COG2092), SelB (COG3276), PrfC (COG4108), TEF1 (COG5256), GCD11 (COG5257)
